Organism: Setaria viridis
Source: PlantRegMap
Method: promoter motif matches that lie in conserved elements or pass the FunTFBS conservation filter

Targets with a functional binding site (FunTFBS) (15):
Sevir.1G062000, Sevir.1G220000, Sevir.2G449900, Sevir.5G187200, Sevir.5G247600, Sevir.6G096200, Sevir.6G170100, Sevir.6G172400, Sevir.7G180700, Sevir.7G275200, Sevir.8G182100, Sevir.9G020300, Sevir.9G074400, Sevir.9G378300, Sevir.9G443300

Targets with a motif in a conserved element (36):
Sevir.1G075200, Sevir.1G106000, Sevir.1G306800, Sevir.1G336300, Sevir.2G211400, Sevir.2G251700, Sevir.2G308600, Sevir.3G029300, Sevir.3G052600, Sevir.3G141400, Sevir.3G227800, Sevir.3G349500, Sevir.4G057000, Sevir.4G289300, Sevir.4G303700, Sevir.5G266200, Sevir.5G288600, Sevir.5G301900, Sevir.5G390500, Sevir.6G164200, Sevir.7G084100, Sevir.7G145300, Sevir.7G177100, Sevir.7G206400, Sevir.8G022900,
Sevir.8G262600, Sevir.9G084000, Sevir.9G139900, Sevir.9G180100, Sevir.9G216500, Sevir.9G308000, Sevir.9G420100, Sevir.9G428000, Sevir.9G504500, Sevir.9G506600, Sevir.9G547600

Regulon: Sevir.1G003600 targets
